EMBL GEMs Thermotoga maritima MSB8: genome-scale metabolic model of Thermotoga maritima MSB8
Built automatically with CarveMe from the RefSeq genome (Machado et al. 2018, PMID 30192979).

The model has 910 reactions, 723 metabolites and 533 genes. Metabolites by compartment: cytosol 554, extracellular space 103, periplasm 66.
The model file names no subsystems; reactions are grouped by the subsystem or pathway that their identifiers have in BiGG, VMH, KEGG or MetaCyc, so a group may be only a fragment of its pathway.

Subsystems (reactions, genes):
- Exchange and demand reactions: 104, 0
- Glycerophospholipid metabolism: 71, 11
- Nucleotide Salvage Pathway: 70, 26
- Transport: 67, 102
- Cofactor and Prosthetic Group Biosynthesis: 60, 44
- Alternate Carbon Metabolism: 55, 51
- Transport, Inner Membrane: 51, 7
- Cell Envelope Biosynthesis: 28, 11
- Membrane Lipid Metabolism: 26, 5
- Arginine and proline metabolism: 23, 19
- Purine and Pyrimidine Biosynthesis: 22, 22
- Transport, extracellular: 21, 14
- Tyrosine, Tryptophan, and Phenylalanine Metabolism: 19, 19
- Inorganic Ion Transport and Metabolism: 17, 4
- Glycolysis / Gluconeogenesis: 16, 19
- Valine, leucine, and isoleucine metabolism: 15, 11
- Histidine metabolism: 13, 12
- Mannan Metabolism: 13, 6
- Methionine Metabolism: 12, 9
- Threonine and Lysine Metabolism: 12, 10
- Pentose phosphate pathway: 11, 12
- Folate Metabolism: 10, 8
- Cysteine Metabolism: 9, 9
- Reactions with no subsystem: 9, 11
- Citric Acid Cycle: 8, 14
- Fatty acid synthesis: 8, 6
- Transport, Outer Membrane Porin: 7, 0
- Energy Metabolism: 7, 20
- Glycine and Serine Metabolism: 7, 5
- Pyruvate metabolism: 6, 7
- Xylan Metabolism: 6, 6
- Alanine and Aspartate Metabolism: 5, 5
- Nitrogen metabolism: 5, 3
- Oxidative Phosphorylation: 5, 2
- Pyrimidine metabolism: 5, 4
- Glucan Metabolism: 5, 6
- NAD Metabolism: 5, 4
- Lysine biosynthesis: 4, 4
- Cellulose Metabolism: 4, 4
- Glutamate metabolism: 4, 10
- Starch metabolism: 3, 2
- Butanoate metabolism: 3, 3
- Fatty Acid Metabolism: 3, 0
- Galactose metabolism: 3, 3
- TCA cycle: 2, 1
- Methylglyoxal Metabolism: 2, 5
- Carbohydrates and related molecules: 2, 2
- Aromatic Compound degradation: 2, 0
- Starch and sucrose metabolism: 2, 3
- Riboflavin metabolism: 2, 2
- Central Metabolism: 2, 2
- Laminarine Metabolism: 2, 3
- Anaplerotic Reactions: 2, 3
- Mannitol Metabolism: 2, 1
- Biomass and maintenance functions: 2, 5
- Amino Acid Metabolism: 2, 3
- ATP-driven transport: 2, 8
- Sulfur metabolism: 2, 0
- Glycine, serine, alanine, and threonine metabolism: 2, 1
- Pentose and glucuronate interconversions: 1, 1
- Pyruvate Met: 1, 1
- Thiamine metabolism: 1, 1
- IMP Biosynthesis: 1, 2
- Glycerolipid metabolism: 1, 1
- Purine metabolism: 1, 0
- Folate biosynthesis: 1, 0
- Fructose and mannose metabolism: 1, 1
- Glyoxylate and dicarboxylate metabolism: 1, 0
- Glycogen Metabolism: 1, 1
- Citrate cycle (TCA cycle): 1, 0
- Channel-type facilitator: 1, 4
- Photosynthesis: 1, 1
- Nicotinate and nicotinamide metabolism: 1, 1
- Photorespiration/Glyoxylate Degredation: 1, 1
- Propanoate metabolism: 1, 2
- Raffinose Metabolism: 1, 1
- Amino acids and related molecules: 1, 0
- Alanine, aspartate and glutamate metabolism: 1, 1
- SUCC transport: 1, 1
- SUC transport: 1, 0
- Tryptophan metabolism: 1, 2
- Aminosugar metabolism: 1, 2

Biomass reaction Biomass reaction: 0.000215957 10-Formyltetrahydrofolate + 0.497466 L-Alanine + 0.000215957 S-Adenosyl-L-methionine + 0.286451 L-Arginine + 0.233442 L-Asparagine + 0.233442 L-Aspartate + 52.4155 ATP + 0.00504062 Calcium + 0.00504062 Chloride + 0.000557809 Coenzyme A + 9.68419e-05 Co2+ + 0.129292 CTP + 0.000686609 Cu2+ + 0.0886878 L-Cysteine + 0.0253397 DATP + 0.0261638 DCTP + 0.0261638 DGTP + 0.0253397 DTTP + 0.000215957 Flavin adenine dinucleotide oxidized + 0.00650293 Fe2+ + 0.00756142 Fe3+ + 0.254849 L-Glutamine + 0.254849 L-Glutamate + 0.59329 Glycine + 0.208303 GTP + 47.0666 H2O + 0.0917461 L-Histidine + 0.281354 L-Isoleucine + 0.189029 Potassium + 0.436303 L-Leucine + 0.332324 L-Lysine + 0.148832 L-Methionine + 0.00840103 Magnesium + 0.000215957 5,10-Methylenetetrahydrofolate + 0.000669178 Mn2+ + 9.68419e-05 Menaquinol 8 + 0.00177318 Nicotinamide adenine dinucleotide + 0.000432883 Nicotinamide adenine dinucleotide phosphate + 0.179414 L-Phenylalanine + 0.214074 L-Proline + 0.000215957 Pyridoxal 5'-phosphate + 0.000215957 Riboflavin + 0.208977 L-Serine + 0.004201 Sulfate + 0.000215957 5,6,7,8-Tetrahydrofolate + 0.000215957 Thiamine diphosphate + 0.245675 L-Threonine + 0.0550478 L-Tryptophan + 0.133541 L-Tyrosine + 0.0968419 Undecaprenyl-diphospho-N-acetylmuramoyl-(N-acetylglucosamine)-L-ala-D-glu-meso-2,6-diaminopimeloyl-D-ala-D-ala + 0.139553 UTP + 0.409798 L-Valine + 0.000330231 Zinc => 52.2462 ADP + 52.2462 H+ + 52.242 Phosphate + 0.749462 Diphosphate